Trehalose biosynthesis in Symmachiella macrocystis

Class: Glycan biosynthesis. Proteins placed by automatic annotation (unreviewed entries).

Other members. Genes: treZ (CA54_52140, A0A5C6B3E8)
